L-histidine degradation into L-glutamate in Gordonia asplenii

Class: Amino-acid degradation. Proteins placed by automatic annotation (unreviewed entries).

Sub-pathway: N-formimidoyl-L-glutamate from L-histidine
Step 1 of 3: histidine ammonia-lyase (EC 4.3.1.3). Genes: hutH (HH308_14050, A0A848KW88)
  L-histidine = trans-urocanate + NH4(+) [RHEA:21232]
Step 2 of 3: urocanate hydratase (EC 4.2.1.49). Genes: hutU (HH308_14035, A0A848KTT2)
  4-imidazolone-5-propanoate = trans-urocanate + H2O [RHEA:13101]
Step 3 of 3: imidazolonepropionase (EC 3.5.2.7). Genes: hutI (HH308_14040, A0A848KZS3)
  4-imidazolone-5-propanoate + H2O = N-formimidoyl-L-glutamate [RHEA:23660]

Sub-pathway: L-glutamate from N-formimidoyl-L-glutamate (hydrolase route)
Step 1 of 1: formimidoylglutamase (EC 3.5.3.8). Genes: hutG (HH308_14045, A0A848KUG9)
  N-formimidoyl-L-glutamate + H2O = formamide + L-glutamate [RHEA:22492]
